MapMan bin: Vesicle trafficking > post-Golgi trafficking > vesicle tethering > RAB-GTPase membrane association
Species: Davidia involucrata
Database: MapMan bin assignment (PLAZA 5.0)
Identifier: 22.3.4.4
Parent bin: Vesicle trafficking > post-Golgi trafficking > vesicle tethering
Child terms with annotated genes: Vesicle trafficking > post-Golgi trafficking > vesicle tethering > RAB-GTPase membrane association > RAB-GTPase geranylgeranyltransferase (RGT) complex (5); Vesicle trafficking > post-Golgi trafficking > vesicle tethering > RAB-GTPase membrane association > RAB-GTPase GDP-dissociation inhibitor (RAB-GDI) (5); Vesicle trafficking > post-Golgi trafficking > vesicle tethering > RAB-GTPase membrane association > RAB-GDI displacement factor (GDF) activities (14)

Vesicle trafficking > post-Golgi trafficking > vesicle tethering > RAB-GTPase membrane association > RAB-GTPase geranylgeranyltransferase (RGT) complex (5):
Dinv08168, Dinv09299, Dinv40183, Dinv42603, Dinv44868

Vesicle trafficking > post-Golgi trafficking > vesicle tethering > RAB-GTPase membrane association > RAB-GTPase GDP-dissociation inhibitor (RAB-GDI) (5):
- Dinv36922
- Dinv15995
- Dinv24738
- Dinv33254
- Dinv13606

Vesicle trafficking > post-Golgi trafficking > vesicle tethering > RAB-GTPase membrane association > RAB-GDI displacement factor (GDF) activities (14):
- Dinv37131
- Dinv35553
- Dinv44622
- Dinv10576
- Dinv12314
- Dinv14935
- Dinv37923
- Dinv42312
- Dinv30390
- Dinv20291
- Dinv35408
- Dinv08150
- Dinv40919
- Dinv22469
